Organism: Vitis vinifera. Proteins placed by automatic annotation (unreviewed entries).

Sub-pathway: L-serine from 3-phospho-D-glycerate
Step 1 of 3: phosphoglycerate dehydrogenase (EC 1.1.1.95). Genes: VIT_18s0001g09890 (F6GZY2), VIT_09s0018g01870 (F6HBZ6), VIT_03s0180g00130 (F6I5Y5)
  (2R)-3-phosphoglycerate + NAD(+) = 3-phosphooxypyruvate + NADH + H(+) [RHEA:12641]
Step 2 of 3: phosphoserine transaminase (EC 2.6.1.52). Genes: VIT_00s2607g00010 (F6I7S4)
  O-phospho-L-serine + 2-oxoglutarate = 3-phosphooxypyruvate + L-glutamate [RHEA:14329]
  4-(phosphooxy)-L-threonine + 2-oxoglutarate = (R)-3-hydroxy-2-oxo-4-phosphooxybutanoate + L-glutamate [RHEA:16573]
Step 3 of 3: phosphoserine phosphatase (EC 3.1.3.3). Genes: VIT_17s0000g07310 (F6GSZ3)
  O-phospho-L-serine + H2O = L-serine + phosphate [RHEA:21208]

Not placed at a step:
Other members. Genes: VIT_00s2579g00010 (A0ACM8QNW0)

Pathway: L-serine biosynthesis (amino-acid biosynthesis) in Vitis vinifera.
